One subsystem of AGORA2 Raoultella ornithinolytica 10 5246, a genome-scale metabolic model of Raoultella ornithinolytica 10 5246, version 2.01: 29 reactions and 47 genes.

reaction | equation | compartment | EC | gene rule | PMID
5-dehydro-D-gluconate reductase | 5-Dehydro-D-gluconate + H+ + NADPH ⇌ D-gluconate + NADP+ | cytosol | 1.1.1.69 | HMPREF9690_RS21455 or HMPREF9690_RS22920 | -
gluconate 2-dehydrogenase (acceptor) | FAD + D-gluconate → 2-Dehydro-D-gluconate + FADH2 | cytosol | 1.1.99.3 | HMPREF9690_RS13095 or HMPREF9690_RS13090 or HMPREF9690_RS13100 | -
D-Glucono-1,5-lactone lactonohydrolase | Gluconolactone + H2O ⇌ D-gluconate + H+ | cytosol | 3.1.1.17 | HMPREF9690_RS03020 | -
gluconokinase | ATP + D-gluconate → 6-Phospho-D-gluconate + ADP + H+ | cytosol | 2.7.1.12 | HMPREF9690_RS22925 or HMPREF9690_RS03805 | -
6-phosphogluconate dehydratase | 6-Phospho-D-gluconate → 2-Dehydro-3-deoxy-D-gluconate 6-phosphate + H2O | cytosol | 4.2.1.12 | 883121.3.2984_2.peg | -
2-dehydro-3-deoxy-phosphogluconate aldolase | 2-Dehydro-3-deoxy-D-gluconate 6-phosphate → Glyceraldehyde 3-phosphate + Pyruvate | cytosol | 4.1.2.14 | - | -
2-Deoxy-D-ribose-5-phosphate acetaldehyde-lyase | 2-deoxy-D-ribose 5-phosphate(2-) ⇌ Acetaldehyde + Glyceraldehyde 3-phosphate | cytosol | 4.1.2.4 | HMPREF9690_RS23185 | -
Transaldolase | Glyceraldehyde 3-phosphate + Sedoheptulose 7-phosphate ⇌ D-Erythrose 4-phosphate + D-Fructose 6-phosphate | cytosol | 2.2.1.2 | 883121.3.1797_41.peg or 883121.3.5045_41.peg or 883121.3.573_41.peg | -
Sedoheptulose 1,7-bisphosphate D-glyceraldehyde-3-phosphate-lyase | Sedoheptulose 1,7-bisphosphate ⇌ Dihydroxyacetone phosphate + D-Erythrose 4-phosphate | cytosol | 4.1.2.13 | (HMPREF9690_RS06045 or HMPREF9690_RS21320) or HMPREF9690_RS10105 | -
Transketolase | D-Erythrose 4-phosphate + D-xylulose 5-phosphate(2-) ⇌ D-Fructose 6-phosphate + Glyceraldehyde 3-phosphate | cytosol | 2.2.1.1 | 883121.3.1209_44.peg or 883121.3.1210_43.peg or 883121.3.1537_43.peg or 883121.3.1538_44.peg or 883121.3.1798_42.peg or 883121.3.3446_43.peg or 883121.3.3447_44.peg or 883121.3.3575_42.peg or 883121.3.4122_42.peg | -
Transketolase | alpha-D-Ribose 5-phosphate + D-xylulose 5-phosphate(2-) ⇌ Glyceraldehyde 3-phosphate + Sedoheptulose 7-phosphate | cytosol | 2.2.1.1 | 883121.3.1209_44.peg or 883121.3.1210_43.peg or 883121.3.1537_43.peg or 883121.3.1538_44.peg or 883121.3.1798_42.peg or 883121.3.3446_43.peg or 883121.3.3447_44.peg or 883121.3.3575_42.peg or 883121.3.4122_42.peg | -
ATPSedoheptulose 7-phosphate 1-phosphotransferase | ATP + Sedoheptulose 7-phosphate → ADP + H+ + Sedoheptulose 1,7-bisphosphate | cytosol | 2.7.1.11 | HMPREF9690_RS01665 or HMPREF9690_RS01820 | -
Phosphogluconate Dehydrogenase | 6-Phospho-D-gluconate + NADP+ → CO2 + NADPH + D-ribulose 5-phosphate(2-) | cytosol | 1.1.1.351, 1.1.1.44 | 883121.3.3225_18.peg | -
Ribulose 5-Phosphate 3-Epimerase | D-ribulose 5-phosphate(2-) ⇌ D-xylulose 5-phosphate(2-) | cytosol | 5.1.3.1 | HMPREF9690_RS04020 | -
Ribose-5-Phosphate Isomerase | alpha-D-Ribose 5-phosphate ⇌ D-ribulose 5-phosphate(2-) | cytosol | 5.3.1.6 | 883121.3.129_40.peg or 883121.3.1796_40.peg or 883121.3.4114_39.peg | -
Deoxyribokinase | ATP + 2-deoxy-D-ribose → 2-deoxy-D-ribose 5-phosphate(2-) + ADP + H+ | cytosol | 2.7.1.15 | HMPREF9690_RS19805 or HMPREF9690_RS21315 or HMPREF9690_RS01985 or HMPREF9690_RS14515 or HMPREF9690_RS10820 or HMPREF9690_RS02335 | -
2-Deoxy-D-Ribose 1-Phosphate 1, 5-Phosphomutase Ec:5.4.2.7 | 2-Deoxy-D-ribose 1-phosphate ⇌ 2-deoxy-D-ribose 5-phosphate(2-) | cytosol | 5.4.2.7 | HMPREF9690_RS23175 | -
beta-D-Glucose-6-phosphateNADP+ 1-oxoreductase | beta-D-glucose 6-phosphate + NADP+ ⇌ 6-phospho-D-glucono-1,5-lactone + H+ + NADPH | cytosol | 1.1.1.49 | 883121.3.2986_46.peg | -
6-Phosphogluconolactonase | 6-phospho-D-glucono-1,5-lactone + H2O → 6-Phospho-D-gluconate + H+ | cytosol | 3.1.1.31 | 883121.3.1368_32.peg | -
glucose 6-phosphate dehydrogenase | D-Glucose 6-phosphate + NADP+ → 6-phospho-D-glucono-1,5-lactone + H+ + NADPH | cytosol | - | 883121.3.2986_46.peg | -
Glucose dehydrogenase (ubiquinone-8 as acceptor), periplasmatic | D-glucose [periplasm] + H2O [periplasm] + Ubiquinone-8 [cytosol] → D-gluconate [periplasm] + H+ [periplasm] + Ubiquinol-8 [cytosol] | several | - | - | -
beta-D-Glucose:quinone 1-oxoreductase (menaquinone) | beta D-glucose + Menaquinone 8 ⇌ Gluconolactone + Menaquinol 8 | cytosol | - | 883121.3.696_17.peg | -
beta-D-Glucose:quinone 1-oxoreductase (ubiquinone), irreversible | beta D-glucose + Ubiquinone-8 → Gluconolactone + Ubiquinol-8 | cytosol | - | 883121.3.696_17.peg | -
Phosphopentomutase | alpha-D-Ribose 1-phosphate ⇌ alpha-D-Ribose 5-phosphate | cytosol | 5.4.2.-, 5.4.2.2, 5.4.2.7 | HMPREF9690_RS23175 | -
Phosphoribosylpyrophosphate Synthetase | ATP + alpha-D-Ribose 5-phosphate ⇌ AMP + H+ + 5-Phospho-alpha-D-ribose 1-diphosphate | cytosol | 2.7.6.1 | HMPREF9690_RS12345 | -
Ribokinase | ATP + D-ribose → ADP + H+ + alpha-D-Ribose 5-phosphate | cytosol | 2.7.1.15 | HMPREF9690_RS01985 or HMPREF9690_RS14515 or HMPREF9690_RS19805 or HMPREF9690_RS21315 or HMPREF9690_RS02335 or HMPREF9690_RS10820 | -
D-Ribulokinase | ATP + D-ribulose → ADP + H+ + D-ribulose 5-phosphate(2-) | cytosol | 2.7.1.47 | HMPREF9690_RS22805 or HMPREF9690_RS10115 | -
L-ribulokinase (L-ribulose) | ATP + L-Ribulose → ADP + H+ + L-Ribulose 5-phosphate | cytosol | 2.7.1.16 | HMPREF9690_RS22805 | -
Xylulokinase | ATP + D-xylulose → ADP + H+ + D-xylulose 5-phosphate(2-) | cytosol | 2.7.1.17 | HMPREF9690_RS03090 or HMPREF9690_RS10140 | -

Genes: HMPREF9690_RS21455, HMPREF9690_RS22920, HMPREF9690_RS13095, HMPREF9690_RS13090, HMPREF9690_RS13100, HMPREF9690_RS19805, HMPREF9690_RS21315, HMPREF9690_RS01985, HMPREF9690_RS14515, HMPREF9690_RS10820, HMPREF9690_RS02335, HMPREF9690_RS23185, 883121.3.2984_2.peg, HMPREF9690_RS06045, HMPREF9690_RS21320, HMPREF9690_RS10105, HMPREF9690_RS03020, 883121.3.2986_46.peg, 883121.3.3225_18.peg, HMPREF9690_RS22925, HMPREF9690_RS03805, 883121.3.696_17.peg, HMPREF9690_RS01665, HMPREF9690_RS01820, 883121.3.1368_32.peg, HMPREF9690_RS23175, HMPREF9690_RS12345, HMPREF9690_RS22805, HMPREF9690_RS10115, HMPREF9690_RS04020, 883121.3.129_40.peg, 883121.3.1796_40.peg, 883121.3.4114_39.peg, 883121.3.1797_41.peg, 883121.3.5045_41.peg, 883121.3.573_41.peg, 883121.3.1209_44.peg, 883121.3.1210_43.peg, 883121.3.1537_43.peg, 883121.3.1538_44.peg, 883121.3.1798_42.peg, 883121.3.3446_43.peg, 883121.3.3447_44.peg, 883121.3.3575_42.peg, 883121.3.4122_42.peg, HMPREF9690_RS03090, HMPREF9690_RS10140

Subsystem: Pentose phosphate pathway